Regulon: LOC104821312 targets
Species: Tarenaya hassleriana
Database: PlantRegMap
Product: protein SHI RELATED SEQUENCE 1-like
Method: promoter scan with the factor's binding motif, no further support

Genes with the motif in their promoter (225):
LOC104800053, LOC104810807, LOC104809482, LOC104802992, LOC104814168, LOC104805782, LOC104822188, LOC104811683, LOC104810572, LOC104814343, LOC104804722, LOC104801521, LOC104815055, LOC104814253, LOC104816172, LOC104799300, LOC104803944, LOC104818055, LOC104810719, LOC104820015, LOC104807056, LOC104810931, LOC104802144, LOC104822127, LOC104807904,
LOC104823637, LOC104810241, LOC104810610, LOC104817902, LOC104809554, LOC104822257, LOC104818093, LOC104806648, LOC104813000, LOC104820237, LOC104809238, LOC104817050, LOC104826362, LOC104803374, LOC104807678, LOC104820230, LOC104823659, LOC104802591, LOC104821322, LOC104820714, LOC104824104, LOC104817717, LOC104799969, LOC104815851, LOC104800686,
LOC104817576, LOC104807909, LOC104822654, LOC104808490, LOC104810571, LOC104799044, LOC104804497, LOC104817303, LOC104820608, TRNAV-UAC, LOC104803656, LOC104813457, LOC104803615, LOC104823950, LOC104802590, LOC104809702, LOC104798680, LOC104821681, LOC104805857, LOC104805643, LOC104812212, LOC104815813, LOC104805369, LOC104816062, LOC104799165,
LOC104801594, LOC104817577, LOC104810105, LOC104801929, LOC104822246, LOC104802672, LOC104827625, LOC104805690, LOC104822192, LOC104806667, LOC104820662, LOC104809939, LOC104825532, LOC104812486, LOC104802295, LOC104818139, LOC104818437, LOC104802716, LOC104808023, LOC104821368, LOC104809324, LOC104822874, LOC104822217, LOC104825399, LOC104817007,
LOC104817300, LOC104805107, LOC104809056, LOC104821509, LOC104798907, LOC104810472, LOC104803981, LOC104827221, LOC104815820, LOC104822762, LOC104826388, LOC104821110, LOC104820875, LOC104827670, LOC104804644, LOC104811965, LOC104826739, LOC104813579, LOC104813817, LOC104814257, LOC104801260, LOC104809616, LOC104811685, LOC104815823, LOC104801147,
LOC104814481, LOC104826133, LOC104820585, LOC104800328, LOC104821859, LOC104802325, LOC104821550, LOC104799071, LOC104809202, LOC104801815, LOC104802294, LOC104816943, LOC104800997, LOC104812107, LOC104800981, LOC104819302, LOC104827567, LOC104820014, LOC104821992, LOC104816168, LOC104810688, LOC104807906, LOC104818953, LOC104825509, LOC104809902,
LOC104808952, LOC104809261, LOC104827463, LOC104800968, LOC104811499, LOC104813098, LOC104821444, LOC104815295, LOC104809065, LOC104824641, LOC104817639, LOC104815192, LOC104805749, LOC104820877, LOC104825336, LOC104808878, LOC104807201, LOC104814937, LOC104803851, LOC104813580, LOC104823615, LOC104813131, LOC104813761, LOC104825781, LOC104803943,
LOC104801148, LOC104800477, LOC104816272, LOC104807200, LOC104804562, LOC104817053, LOC104820518, LOC104807982, LOC104802714, LOC104823648, LOC104798962, LOC104801040, LOC104818142, TRNAM-CAU, LOC104800255, LOC104802463, LOC104814901, LOC104809400, LOC104816002, LOC104818441, LOC104826779, LOC104821432, LOC104814119, LOC104799523, LOC104803852,
LOC104815815, LOC104823306, LOC104806775, LOC104798707, LOC104822281, LOC104824794, LOC104805528, LOC104822733, LOC104821318, LOC104816451, LOC104817067, LOC104804485, LOC104799617, LOC104801917, LOC104807940, LOC104822712, LOC104807908, LOC104813374, LOC104825228, LOC104813458, LOC104807199, LOC104799042, LOC104800237, LOC104820596, LOC104798842
